Organism: Drepanopeziza brunnea f. sp. 'multigermtubi' MB_m1. Proteins placed by automatic annotation (unreviewed entries).

Other members. Genes: MBM_04632 (K1WHJ2), MBM_06057 (K1WSK9), MBM_09097 (K1WVY7), MBM_00166 (K1XK88)

Pathway: L-arabinan degradation (glycan metabolism) in Drepanopeziza brunnea f. sp. 'multigermtubi' MB_m1.
